L-arginine degradation via ADI pathway in Vibrio fortis

Class: Amino-acid degradation. Proteins placed by automatic annotation (unreviewed entries).

Sub-pathway: carbamoyl phosphate from L-arginine
Step 1 of 2: arginine deiminase (EC 3.5.3.6). Genes: arcA (VFDL14_13130, A0A066UL71)
  L-arginine + H2O = L-citrulline + NH4(+) [RHEA:19597]
